Purine nucleoside salvage in Cecembia calidifontis

Class: Purine metabolism. Proteins placed by automatic annotation (unreviewed entries).

Other members. Genes: BC751_0180 (A0A4Q7P407), BC751_0181 (A0A4Q7P487)
